# Various types of N-glycan biosynthesis - Hyla sarda (Sardinian treefrog)
KEGG pathway hsq00513
Organism: Hyla sarda (Sardinian treefrog) (Eukaryotes > Animals > Amphibians > Anura)
Derived from the reference map by orthology, which does not show that the pathway is active here.
Only part of this genome's gene assignments is listed here.
Class: Metabolism > Glycan biosynthesis and metabolism

[Reactions]
* (Glc)3 (GlcNAc)2 (Man)9 (PP-Dol)1 + Protein asparagine => Dolichyl diphosphate + (Glc)3 (GlcNAc)2 (Man)9 (Asn)1. Protein asparagine + G00008 <=> Dolichyl diphosphate + G00009 (R05976, EC 2.4.99.18). Catalysed by dolichyl-diphosphooligosaccharide---protein glycosyltransferase subunit 4: OST4 (130360493); dolichyl-diphosphooligosaccharide---protein glycosyltransferase: STT3B (130273380), STT3A (130294446); dolichyl-diphosphooligosaccharide---protein glycosyltransferase subunit 1 (ribophorin I): RPN1 (130276034); dolichyl-diphosphooligosaccharide---protein glycosyltransferase subunit 2 (ribophorin II): 130273258, RPN2 (130297801); dolichyl-diphosphooligosaccharide---protein glycosyltransferase subunit DAD1/OST2: DAD1 (130277162); dolichyl-diphosphooligosaccharide---protein glycosyltransferase subunit DDOST/WBP1: DDOST (130294119); dolichyl-diphosphooligosaccharide---protein glycosyltransferase subunit MAGT1/TUSC3: MAGT1 (130290934), TUSC3 (130356771); oligosaccharyltransferase complex subunit OSTC: OSTC (130361447); transmembrane protein 258: TMEM258 (130276852); dolichyl-diphosphooligosaccharide--protein glycosyltransferase subunit KCP2: KRTCAP2 (130336634).
* (GlcNAc)2 (Man)9 (Asn)1 => (GlcNAc)2 (Man)8 (Asn)1. H2O + G00011 <=> D-Mannose + G10694 (R06722, EC 3.2.1.209). Catalysed by endoplasmic reticulum Man9GlcNAc2 1,2-alpha-mannosidase: MAN1B1 (130291182).
* (GlcNAc)2 (Man)8 (Asn)1 => (GlcNAc)2 (Man)5 (Asn)1. G10694 + 3 H2O <=> G00012 + 3 D-Mannose (R12479, EC 3.2.1.113). Catalysed by mannosyl-oligosaccharide alpha-1,2-mannosidase: MAN1A1 (130362262).
* (GlcNAc)2 (Man)5 (Asn)1 => (GlcNAc)3 (Man)5 (Asn)1. UDP-N-acetyl-D-glucosamine + G00012 <=> UDP + G00013 (R05983, EC 2.4.1.101). Catalysed by alpha-1,3-mannosyl-glycoprotein beta-1,2-N-acetylglucosaminyltransferase: MGAT1 (130342975).
* (GlcNAc)3 (Man)5 (Asn)1 => (GlcNAc)3 (Man)3 (Asn)1. G00013 + 2 H2O <=> G00014 + 2 alpha-D-Mannose (R05984, EC 3.2.1.114). Catalysed by alpha-mannosidase II: MAN2A2 (130368411).
* (GlcNAc)4 (Man)3 (Asn)1 => Core fucose. GDP-L-fucose + G00015 <=> GDP + Core fucose (R05988, EC 2.4.1.68). Catalysed by glycoprotein 6-alpha-L-fucosyltransferase: FUT8 (130295188).
* Core fucose => (Gal)2 (GlcNAc)4 (LFuc)1 (Man)3 (Asn)1. 2 UDP-D-galactose + Core fucose <=> 2 UDP + G00017 (R05989, EC 2.4.1.38). Catalysed by beta-1,4-galactosyltransferase 1: B4GALT1 (130367405); beta-1,4-galactosyltransferase 3: 130294555.
* (GlcNAc)3 (Man)3 (Asn)1 => (GlcNAc)3 (LFuc)1 (Man)3 (Asn)1. GDP-L-fucose + G00014 <=> GDP + G10770 (R09319, EC 2.4.1.68). Catalysed by glycoprotein 6-alpha-L-fucosyltransferase: FUT8.
* GDP-D-mannose + G00003 <=> GDP + G00004 (R05973, EC 2.4.1.132). Catalysed by alpha-1,3/alpha-1,6-mannosyltransferase: ALG2 (130273415).
* UDP-N-acetyl-D-glucosamine + G00015 <=> UDP + G00020 (R05987, EC 2.4.1.145). Catalysed by alpha-1,3-mannosylglycoprotein beta-1,4-N-acetylglucosaminyltransferase A/B: MGAT4B (130267363), MGAT4A (130355598).
* GDP-D-mannose + G00004 <=> GDP + G00005 (R06238, EC 2.4.1.257). Catalysed by alpha-1,3/alpha-1,6-mannosyltransferase: ALG2.
* Dolichyl phosphate D-mannose + G00006 <=> Dolichyl phosphate + G10595 (R06258, EC 2.4.1.258). Catalysed by alpha-1,3-mannosyltransferase: ALG3 (130361931).
* Dolichyl phosphate D-mannose + G10597 <=> Dolichyl phosphate + G00007 (R06261, EC 2.4.1.261). Catalysed by alpha-1,2-mannosyltransferase: ALG9 (130293734).

[Interactions and regulation (reference wiring, genes placed by orthology)]
* MAN1B1 is linked to MAN1A1 (relation type not given).
* MAN1A1 is linked to MGAT1 (relation type not given).
* MGAT1 is linked to MAN2A2 (relation type not given).

[Other genes on the map]
* ST3GAL3 (130283483): N-acetyllactosaminide alpha-2,3-sialyltransferase (sialyltransferase 6) [K00781; EC 2.4.3.6]
* CHST8 (130276425): carbohydrate 4-sulfotransferase 8 [K09672; EC 2.8.2.-]
* MGAT4C (130369310): alpha-1,3-mannosylglycoprotein beta-1,4-N-acetylglucosaminyltransferase C [K13748; EC 2.4.1.201, 2.4.1.145]

[Modules complete in this genome]
* N-glycosylation by oligosaccharyltransferase (M00072)
